# Arginine biosynthesis - Ornithinimicrobium avium
KEGG pathway orn00220
Organism: Ornithinimicrobium avium (Prokaryotes > Bacteria > Actinomycetota > Ornithinimicrobium)
Genes are placed on KEGG's reference pathway by orthology. The organism may not use every step.
Only part of this genome's gene assignments is listed here.
Class: Metabolism > Amino acid metabolism

## Arginine biosynthesis, ornithine => arginine (module M00844, complete in this genome)
Step 1: Carbamoyl phosphate + L-Ornithine => L-Citrulline. Carbamoyl phosphate + L-Ornithine <=> Orthophosphate + L-Citrulline (R01398, EC 2.1.3.3). Catalysed by ornithine carbamoyltransferase: argF (DV701_15115).
Step 2: L-Citrulline + L-Aspartate => N-(L-Arginino)succinate. ATP + L-Citrulline + L-Aspartate <=> AMP + Diphosphate + N-(L-Arginino)succinate (R01954, EC 6.3.4.5). Catalysed by argininosuccinate synthase: DV701_16785.
Step 3: N-(L-Arginino)succinate => L-Arginine + Fumarate. N-(L-Arginino)succinate <=> Fumarate + L-Arginine (R01086, EC 4.3.2.1). Catalysed by argininosuccinate lyase: argH (DV701_01770).

## Ornithine-ammonia cycle (module M00978, partly present)
Step 1: Ammonia => L-Glutamine. ATP + L-Glutamate + Ammonia <=> ADP + Orthophosphate + L-Glutamine (R00253, EC 6.3.1.2). Catalysed by glutamine synthetase: DV701_01685, glnA (DV701_05370).
Step 2: L-Glutamine => Carbamoyl phosphate. 2 ATP + L-Glutamine + HCO3- + H2O <=> 2 ADP + Orthophosphate + L-Glutamate + Carbamoyl phosphate (R00575, EC 6.3.5.5). Catalysed by carbamoyl-phosphate synthase large subunit: DV701_01980; carbamoyl-phosphate synthase small subunit: DV701_01975.
Step 3: Carbamoyl phosphate => L-Citrulline. Reaction R01398 (argF), as in step 1 of module M00844.
Step 4: L-Citrulline => N-(L-Arginino)succinate. Reaction R01954 (DV701_16785), as in step 2 of module M00844.
Step 5: N-(L-Arginino)succinate => L-Arginine. Reaction R01086 (argH), as in step 3 of module M00844.
Step 6: L-Arginine => CO2 + Ammonia. Reaction R13308.

## Further reactions
L-Glutamate <=> Ammonia. L-Glutamate + NAD+ + H2O <=> 2-Oxoglutarate + Ammonia + NADH + H+ (R00243, EC 1.4.1.2). Catalysed by glutamate dehydrogenase: DV701_06435.
Ammonia <=> Carbamoyl phosphate. ATP + Ammonia + HCO3- <=> ADP + Carbamoyl phosphate + H2O (R00150, EC 2.7.2.2). Catalysed by carbamate kinase: DV701_10450, DV701_12720.
L-Glutamate <=> Ammonia. L-Glutamate + NADP+ + H2O <=> 2-Oxoglutarate + Ammonia + NADPH + H+ (R00248, EC 1.4.1.4). Catalysed by glutamate dehydrogenase (NADP+): DV701_05010.
L-Arginine <=> L-Citrulline. L-Arginine + H2O <=> L-Citrulline + Ammonia (R00552, EC 3.5.3.6). Catalysed by arginine deiminase: DV701_09150.
L-Glutamine => Ammonia. L-Glutamine + H2O <=> L-Glutamate + Ammonia (R00256, EC 3.5.1.2, 6.3.5.5). Catalysed by glutaminase: glsA (DV701_02830); carbamoyl-phosphate synthase large subunit: DV701_01980; carbamoyl-phosphate synthase small subunit: DV701_01975.
Urea => Ammonia + HCO3-. Urea + 2 H2O <=> HCO3- + 2 Ammonia (R13420, EC 3.5.1.5). Catalysed by urease subunit alpha: DV701_11680; urease subunit beta: DV701_11685; urease subunit gamma: DV701_11690.
2-Oxoglutarate => L-Glutamate. L-Alanine + 2-Oxoglutarate <=> Pyruvate + L-Glutamate (R00258, EC 2.6.1.2). Catalysed by alanine-synthesizing transaminase: DV701_17545.
2-Oxoglutarate => L-Glutamate. L-Aspartate + 2-Oxoglutarate <=> Oxaloacetate + L-Glutamate (R00355, EC 2.6.1.1). Catalysed by aspartate aminotransferase: DV701_09325, DV701_11875, DV701_16790.

## Modules complete in this genome
Arginine biosynthesis, ornithine => arginine (M00844)
